Integrated stress response (ISR) signaling pathway - Colias croceus (clouded yellow)
KEGG pathway ccrc04156
Organism: Colias croceus (clouded yellow) (Eukaryotes > Animals > Insects > Lepidoptera)
Genes are placed on KEGG's reference pathway by orthology. The organism may not use every step.
Class: Cellular Processes > Cell growth and death

Genes
  Hsc70-3 (123703554): endoplasmic reticulum chaperone BiP [K09490; EC 5.6.1.10]
  PEK (123700698): eukaryotic translation initiation factor 2-alpha kinase [K08860; EC 2.7.11.1]
  Atg8 (123694321): gamma-aminobutyric acid receptor-associated protein [K08341]
  Hsp83 (123703437): heat shock protein 83 [K04079]
  Chchd2 (123696394): coiled-coil-helix-coiled-coil-helix domain-containing protein 10, mitochondrial [K22758]
  Lon (123698568): lon protease homolog, mitochondrial isoform X1 [K08675; EC 3.4.21.53]
  123705795: eukaryotic translation initiation factor 2-alpha kinase 1-like [K16194; EC 2.7.11.1]
  eIF2alpha (123702036): eukaryotic translation initiation factor 2 subunit 1 [K03237]
  eIF2beta (123698446): eukaryotic translation initiation factor 2 subunit 2 [K03238]
  eIF2Balpha (123694752): translation initiation factor eIF-2B subunit alpha [K03239]
  eIF2Bgamma (123692799): translation initiation factor eIF-2B subunit gamma [K03241]
  eIF2Bepsilon (123691839): translation initiation factor eIF-2B subunit epsilon [K03240]
  flw (123697415): serine/threonine-protein phosphatase PP1-beta catalytic subunit [K06269; EC 3.1.3.16]
  123700602: serine/threonine-protein phosphatase alpha-2 isoform [K06269; EC 3.1.3.16]
  Hsc70-5 (123702142): heat shock 70 kDa protein cognate 5 isoform X1 [K04043]
  123697824: heat shock protein 60A-like [K04077; EC 5.6.1.7]
  123699867: 63 kDa chaperonin, mitochondrial-like isoform X1 [K04077; EC 5.6.1.7]
  TOR1 (123697675): serine/threonine-protein kinase Tor-like [K07203; EC 2.7.11.1]
  mTor (123697875): serine/threonine-protein kinase mTOR isoform X1 [K07203; EC 2.7.11.1]
  raptor (123695900): regulatory-associated protein of mTOR [K07204]
  Lst8 (123696137): target of rapamycin complex subunit lst8 [K08266]
  123700769: putative glutathione-specific gamma-glutamylcyclotransferase 2 [K07232; EC 4.3.2.7]
  123700811: putative glutathione-specific gamma-glutamylcyclotransferase 2 [K07232; EC 4.3.2.7]
